Organism: Aeromicrobium endophyticum. Proteins placed by automatic annotation (unreviewed entries).

Member: apolipoprotein N-acyltransferase (EC 2.3.1.269). Genes: lnt (DX116_13105, A0A371P3Y2)
  N-terminal S-1,2-diacyl-sn-glyceryl-L-cysteinyl-[lipoprotein] + a glycerophospholipid = N-acyl-S-1,2-diacyl-sn-glyceryl-L-cysteinyl-[lipoprotein] + a 2-acyl-sn-glycero-3-phospholipid + H(+) [RHEA:48228]

Pathway: lipoprotein biosynthesis (N-acyl transfer) (protein modification) in Aeromicrobium endophyticum.
